Alanine and aspartate metabolism in Christensenella timonensis DSM 102800
Subsystem of AGORA2 Christensenella timonensis DSM 102800, a genome-scale metabolic model of Christensenella timonensis DSM 102800, version 2.01. It holds 5 reactions and 9 genes.

- L-alanine ⇌ D-alanine in the cytosol. Alanine Racemase (EC 5.1.1.1), encoded by BN6471_RS09630.
- 2 D-alanine + ATP → ADP + D-Alanyl-D-alanine + proton + hydrogenphosphate in the cytosol. D-alanine--D-alanine ligase (EC 6.3.2.4), encoded by BN6471_RS06800.
- L-aspartate + ATP + L-citrulline → AMP + N(omega)-(L-Arginino)succinate + proton + Diphosphate in the cytosol. Argininosuccinate Synthase (EC 6.3.4.5), encoded by BN6471_RS06180.
- N(omega)-(L-Arginino)succinate ⇌ L-arginine + Fumarate in the cytosol. Argininosuccinate Lyase (EC 4.3.2.1), encoded by BN6471_RS06165.
- 2-Oxoglutarate + L-aspartate ⇌ L-glutamate + Oxaloacetate in the cytosol. Aspartate Transaminase (EC 2.6.1.1), encoded by (BN6471_RS01540 or BN6471_RS02030 or BN6471_RS03620 or BN6471_RS01525) or BN6471_RS05145.